Polypeptide chain elongation in Silvibacterium bohemicum

Class: Protein biosynthesis. Proteins placed by automatic annotation (unreviewed entries).

Other members. Genes: efp (HNQ77_002843, A0A841JWR3), efp (HNQ77_004306, A0A841K7S1)
